GMP biosynthesis in Candidatus Nitrosomarinus catalinensis

Class: Purine metabolism. Proteins placed by automatic annotation (unreviewed entries).

Sub-pathway: GMP from XMP (L-Gln route)
Step 1 of 1: GMP synthase (glutamine-hydrolyzing) (EC 6.3.5.2). Genes: guaAB (NMSP_0186, A0A2Z2HHZ0)
  XMP + L-glutamine + ATP + H2O = GMP + L-glutamate + AMP + diphosphate + 2 H(+) [RHEA:11680]
